Organism: Lotus japonicus
Source: MapMan bin assignment (PLAZA 5.0)

EEF1 aminoacyl-tRNA binding factor activity (11):
Lj1g0010515, Lj1g0026760, Lj2g0002755, Lj2g0008477, Lj3g0003505, Lj4g0024453, Lj5g0016057, Lj5g0021073, Lj5g0021169, Lj6g0023810, LjContig00564g0011543

EEF2 mRNA-translocation factor activity (15):
Lj1g0002754, Lj1g0011461, Lj1g0014139, Lj1g0021003, Lj1g0022218, Lj2g0024445, Lj3g0001779, Lj3g0003556, Lj3g0024153, Lj3g0024642, Lj3g0025626, Lj5g0000481, Lj5g0025545, LjContig00081g0017630, LjContig00222g0011935

EEF5 poly-P/G factor activity (5):
Lj1g0001765, Lj1g0019759, Lj2g0024435, Lj4g0016260, Lj4g0027088

MapMan bin: Protein biosynthesis > translation elongation
Identifier: 17.5
Parent bin: Protein biosynthesis
Child terms with annotated genes: Protein biosynthesis > translation elongation > eEF1 aminoacyl-tRNA binding factor activity (11); Protein biosynthesis > translation elongation > eEF2 mRNA-translocation factor activity (15); Protein biosynthesis > translation elongation > eEF5 poly-P/G elongation factor activity (5)
